Streptomycin biosynthesis in unclassified Lachnospiraceae (metagenomic species pangenome msp_1010)
Subsystem of Gut microbiome atlas model msp_1010, a genome-scale metabolic model of unclassified Lachnospiraceae (metagenomic species pangenome msp_1010). It holds 6 reactions.
The model file names no subsystems; reactions are grouped by the subsystem or pathway that their identifiers have in BiGG, VMH, KEGG or MetaCyc, so a group may be only a fragment of its pathway.

reaction | equation | compartment | EC | gene rule | PMID
ATP:D-glucose 6-phosphotransferase | ATP + D-Glucose → ADP + D-glucose-6-phosphate | cytosol | 2.7.1.1, 2.7.1.2 | - | -
1D-myo-Inositol 3-phosphate phosphahydrolase | H2O + Inositol 3-phosphate → Phosphate + H+ + L-Inositol | cytosol | 3.1.3.25 | - | -
dTTP:alpha-D-glucose-1-phosphate thymidylyltransferase | Glucose-1-phosphate + TTP ⇌ PPi + dTDPglucose | cytosol | 2.7.7.24, 2.7.7.33 | - | -
dTDPglucose 4,6-hydro-lyase | dTDPglucose → H2O + dTDP-4-oxo-6-deoxy-D-glucose | cytosol | 4.2.1.46 | - | -
dTDP-4-dehydro-6-deoxy-D-glucose 3,5-epimerase | dTDP-4-oxo-6-deoxy-D-glucose ⇌ dTDP-4-oxo-L-rhamnose | cytosol | 5.1.3.13 | - | -
dTDP-6-deoxy-L-mannose:NADP+ 4-oxidoreductase | NADPH + H+ + dTDP-4-oxo-L-rhamnose → NADP + dTDP-rhamnose | cytosol | 1.1.1.133 | - | -